Organism: Physcomitrium patens
Source: MapMan bin assignment (MapMan store resource 542)

Subgroup 1 (1):
pp3c16_12470v3.1

Subgroup 2 (1):
pp3c3_8410v3.1

MapMan bin: Protein homeostasis > ubiquitin-proteasome system > ubiquitin-fold protein deconjugation > ubiquitin deconjugation > UCH deubiquitinase activities
Identifier: 19.2.3.1.3
Parent bin: Protein homeostasis > ubiquitin-proteasome system > ubiquitin-fold protein deconjugation > ubiquitin deconjugation
Child terms with annotated genes: Protein homeostasis > ubiquitin-proteasome system > ubiquitin-fold protein deconjugation > ubiquitin deconjugation > UCH deubiquitinase activities > deubiquitinase (UCH1/2) (1); Protein homeostasis > ubiquitin-proteasome system > ubiquitin-fold protein deconjugation > ubiquitin deconjugation > UCH deubiquitinase activities > deubiquitinase (UCH3) (1)
